Ribosome 50S subunit in archaeon bin779

Genome GCA_020355185.1 (Other_Archaea); 16 of 33 orthologous groups present.

- RplA, Ribosomal protein L1 (COG0081): JSV92_04700 (UCG95311.1, 206 aa)
- RplB, Ribosomal protein L2 (COG0090): JSV92_00785 (UCG95569.1, 224 aa)
- RplD, Ribosomal protein L4 (COG0088): JSV92_00795 (UCG95570.1, 264 aa)
- RplE, Ribosomal protein L5 (COG0094): JSV92_00730 (UCG95560.1, 168 aa)
- RplF, Ribosomal protein L6P/L9E (COG0097): JSV92_00715 (UCG95557.1, 174 aa)
- RplJ, Ribosomal protein L10 (COG0244): JSV92_04695 (UCG95310.1, 279 aa)
- RplK, Ribosomal protein L11 (COG0080): JSV92_04705 (UCG95312.1, 253 aa)
- RplM, Ribosomal protein L13 (COG0102): JSV92_00610 (UCG95537.1, 158 aa)
- RplN, Ribosomal protein L14 (COG0093): JSV92_00745 (UCG95563.1, 132 aa)
- RplO, Ribosomal protein L15 (COG0200): JSV92_00675 (UCG95549.1, 157 aa)
- RplP, Ribosomal protein L16/L10AE (COG0197): JSV92_00960 (UCG95602.1, 169 aa)
- RplR, Ribosomal protein L18 (COG0256): JSV92_00695 (UCG95553.1, 163 aa)
- RplV, Ribosomal protein L22 (COG0091): JSV92_00775 (UCG95567.1, 153 aa)
- RplW, Ribosomal protein L23 (COG0089): JSV92_00790 (UCG95927.1, 110 aa)
- RpmC, Ribosomal protein L29 (COG0255): JSV92_00765 (UCG95565.1, 67 aa)
- RpmD, Ribosomal protein L30/L7E (COG1841): JSV92_00685 (UCG95551.1, 139 aa)
Not found in this genome: RplC (COG0087), RplI (COG0359), RplL (COG0222), RplQ (COG0203), RplS (COG0335), RplT (COG0292), RplU (COG0261), RplX (COG0198), RplY (COG1825), RpmA (COG0211), RpmB (COG0227), RpmE (COG0254), RpmF (COG0333), RpmG (COG0267), RpmH (COG0230), RpmI (COG0291), RpmJ (COG0257)
